# Ribosome biogenesis in eukaryotes - Nakaseomyces glabratus
KEGG pathway cgr03008
Organism: Nakaseomyces glabratus (Eukaryotes > Fungi > Ascomycetes > Saccharomycetes)
The steps and any description are KEGG's general ones. This genome's genes are matched to them by orthology.
Class: Genetic Information Processing > Translation

Ribosomes are the cellular factories responsible for making proteins. In eukaryotes, ribosome biogenesis involves the production and correct assembly of four rRNAs and about 80 ribosomal proteins. It requires hundreds of factors not present in the mature particle. In the absence of these proteins, ribosome biogenesis is stalled and cell growth is terminated even under optimal growth conditions. The primary pre-rRNA transcript is assembled into the 90S pre-ribosome, which contains both 40S and 60S assembly factors. Within this complex, the pre-rRNA is cleaved. pre-60S ribosomes are subjected to several sequential processing steps in the nucleoplasm involving numerous assembly intermediates before it is exported to the cytoplasm and matured into the 60S ribosomal subunit. The pre-40S ribosome is matured to the small ribosomal subunit in the cytoplasm by cleavage.

Genes:
* GVI51_A00143 (2886490): uncharacterized protein [K03115]
* CKB2 (2888914): CKB2 [K03115]
* CKA2 (2888215): CKA2 [K03097; EC 2.7.11.1]
* GVI51_I04961 (2889198): uncharacterized protein [K03097; EC 2.7.11.1]
* GVI51_G02871 (2888356): uncharacterized protein [K14544]
* GVI51_B00737 (2886583): uncharacterized protein [K14545]
* GVI51_F02277 (2887685): uncharacterized protein [K14546]
* GVI51_I10351 (2889248): uncharacterized protein [K14547]
* GVI51_M01331 (2891176): uncharacterized protein [K14548]
* GVI51_J01177 (2889835): uncharacterized protein [K14549]
* GVI51_G04235 (2888167): uncharacterized protein [K14550]
* GVI51_M07205 (2891711): uncharacterized protein [K14551]
* GVI51_M02695 (2891477): uncharacterized protein [K14552]
* GVI51_H02717 (2888885): uncharacterized protein [K14553]
* GVI51_M09823 (2891338): uncharacterized protein [K14554]
* GVI51_C00561 (2886797): uncharacterized protein [K14555]
* GVI51_M04191 (2891542): uncharacterized protein [K14556]
* GVI51_K06039 (2890458): uncharacterized protein [K14557]
* GVI51_K09119 (2890255): uncharacterized protein [K14558]
* GVI51_D05841 (2887017): uncharacterized protein [K14559]
* GVI51_I01617 (2889107): uncharacterized protein [K14560]
* GVI51_J10087 (2889416): uncharacterized protein [K14561]
* GVI51_K01705 (2890032): rRNA methyltransferase NOP1 [K14563; EC 2.1.1.-]
* GVI51_A03861 (2886436): uncharacterized protein [K14564]
* GVI51_I09647 (2888946): uncharacterized protein [K14565]
* GVI51_I02959 (2889170): small nucleolar ribonucleoprotein SNU13 [K12845]
* GVI51_H03465 (2888607): uncharacterized protein [K11131; EC 5.4.99.-]
* GVI51_J09449 (2889715): uncharacterized protein [K11129]
* GVI51_H01815 (2888567): uncharacterized protein [K11128]
* GVI51_J10615 (2889619): uncharacterized protein [K11130]
* GVI51_M00957 (2891160): uncharacterized protein [K14566]
* GVI51_H06875 (2888841): uncharacterized protein [K14567]
* GVI51_I09493 (2888939): uncharacterized protein [K03685; EC 3.1.26.3]
* GVI51_M05093 (2891582): uncharacterized protein [K03685; EC 3.1.26.3]
* EMG1 (2886681): EMG1 [K14568; EC 2.1.1.260]
* GVI51_E05577 (2887443): uncharacterized protein [K14569]
* GVI51_K09449 (2890240): uncharacterized protein [K14521; EC 2.3.1.-]
* GVI51_E02145 (2887542): uncharacterized protein [K11108]
* GVI51_K04895 (2890502): uncharacterized protein [K01164; EC 3.1.26.5]
* GVI51_I02761 (2889142): uncharacterized protein [K14522; EC 3.1.26.5]
* GVI51_I09009 (2888967): uncharacterized protein [K03538; EC 3.1.26.5]
* GVI51_M11803 (2891251): uncharacterized protein [K03537; EC 3.1.26.5]
* GVI51_K03839 (2890038): uncharacterized protein [K14524; EC 3.1.26.5]
* GVI51_M05995 (2891657): uncharacterized protein [K14526; EC 3.1.26.5]
* GVI51_J04169 (2889632): uncharacterized protein [K14528; EC 3.1.26.5]
* GVI51_D03685 (2887101): uncharacterized protein [K03539; EC 3.1.26.5]
* GVI51_M08855 (2891293): uncharacterized protein [K14531]
* GVI51_M04499 (2891556): uncharacterized protein [K14532]
* GVI51_G00275 (2888091): uncharacterized protein [K14570; EC 3.1.-.-]
* GVI51_M11605 (2891241): uncharacterized protein [K14570; EC 3.1.-.-]
* GVI51_F01485 (2887971): uncharacterized protein [K13288; EC 3.1.-.-]
* GVI51_L05731 (2890810): uncharacterized protein [K12618; EC 3.1.13.-]
* GVI51_L10087 (2891058): uncharacterized protein [K12619; EC 3.1.13.-]
* GVI51_H05555 (2888702): uncharacterized protein [K06943]
* GVI51_C03157 (2886741): uncharacterized protein [K14537]
* GVI51_H09625 (2888761): uncharacterized protein [K14538]
* GVI51_D02783 (2887206): uncharacterized protein [K14571]
* GVI51_M11583 (2891240): uncharacterized protein [K14572]
* GVI51_L12617 (2890605): uncharacterized protein [K14573]
* GVI51_G01859 (2888297): uncharacterized protein [K11883]
* GVI51_H03333 (2888610): uncharacterized protein [K14758; EC 2.7.11.1]
* GVI51_I00407 (2889320): uncharacterized protein [K07936]
* GVI51_B02079 (2886527): uncharacterized protein [K14290]
* GVI51_I01573 (2889105): uncharacterized protein [K14290]
* GVI51_I02189 (2889380): 60S ribosomal export protein NMD3 [K07562]
* GVI51_F03223 (2887899): uncharacterized protein [K14284]
* GVI51_D00319 (2887054): uncharacterized protein [K14543]
* TIF6 (2890311): TIF6 [K03264]
* GVI51_D03245 (2887072): uncharacterized protein [K14574]
* GVI51_J05929 (2889780): uncharacterized protein [K14536; EC 3.6.5.-]
* GVI51_J05225 (2889479): uncharacterized protein [K14539; EC 3.6.1.-]
* GVI51_C02365 (2886919): uncharacterized protein [K14575]
* GVI51_I03091 (2889056): uncharacterized protein [K18532; EC 2.7.4.3]
* GVI51_L11539 (2890972): uncharacterized protein [K07178; EC 2.7.11.1]
* GVI51_H07931 (2888464): uncharacterized protein [K07179; EC 2.7.11.1]
* RDN18-1.2 (90657466): 18S ribosomal RNA [K01979]
* RDN18-1.3 (90657470): 18S ribosomal RNA [K01979]
* RDN18-1.4 (90657474): 18S ribosomal RNA [K01979]
* RDN18-1.5 (90657487): 18S ribosomal RNA [K01979]
* RDN18-1.6 (90657491): 18S ribosomal RNA [K01979]
* RDN18-1.7 (90657495): 18S ribosomal RNA [K01979]
* RDN18-1.8 (90657499): 18S ribosomal RNA [K01979]
* RDN18-1 (9488051): 18S ribosomal RNA [K01979]
* RDN58-1.2 (90657465): 5.8S ribosomal RNA [K01986]
* RDN58-1.3 (90657469): 5.8S ribosomal RNA [K01986]
* RDN58-1.4 (90657473): 5.8S ribosomal RNA [K01986]
* RDN58-1.5 (90657486): 5.8S ribosomal RNA [K01986]
* RDN58-1.6 (90657490): 5.8S ribosomal RNA [K01986]
* RDN58-1.7 (90657494): 5.8S ribosomal RNA [K01986]
* RDN58-1.8 (90657498): 5.8S ribosomal RNA [K01986]
* RDN58-1 (9488050): 5.8S ribosomal RNA [K01986]
* RDN25-1.2 (90657464): 25S ribosomal RNA [K01982]
* RDN25-1.3 (90657468): 25S ribosomal RNA [K01982]
* RDN25-1.4 (90657472): 25S ribosomal RNA [K01982]
* RDN25-1.5 (90657485): 25S ribosomal RNA [K01982]
* RDN25-1.6 (90657489): 25S ribosomal RNA [K01982]
* RDN25-1.7 (90657493): 25S ribosomal RNA [K01982]
* RDN25-1.8 (90657497): 25S ribosomal RNA [K01982]
* RDN25-1 (9488049): 25S ribosomal RNA [K01982]
* RDN5-1.2 (90657467): 5S ribosomal RNA [K01981]
* RDN5-1.3 (90657471): 5S ribosomal RNA [K01981]
* RDN5-1.4 (90657475): 5S ribosomal RNA [K01981]
* RDN5-1.5 (90657488): 5S ribosomal RNA [K01981]
* RDN5-1.6 (90657492): 5S ribosomal RNA [K01981]
* RDN5-1.7 (90657496): 5S ribosomal RNA [K01981]
* RDN5-1.8 (90657500): 5S ribosomal RNA [K01981]
* RDN5-1 (9488052): 5S ribosomal RNA [K01981]
